MapMan bin: Phytohormone action > auxin > biosynthesis > indole-3-pyruvic acid (IPyA) pathway
Species: Zoysia japonica ssp. nagirizaki
Database: MapMan bin assignment (PLAZA 5.0)
Identifier: 11.2.1.1
Parent bin: Phytohormone action > auxin > biosynthesis
Child terms with annotated genes: Phytohormone action > auxin > biosynthesis > indole-3-pyruvic acid (IPyA) pathway > tryptophan aminotransferase (3); Phytohormone action > auxin > biosynthesis > indole-3-pyruvic acid (IPyA) pathway > flavin-dependent monooxygenase (YUCCA) (19)

Phytohormone action > auxin > biosynthesis > indole-3-pyruvic acid (IPyA) pathway > tryptophan aminotransferase (3):
Zjn_sc00024.1.g01880.1.sm.mk, Zjn_sc00011.1.g05300.1.am.mk, Zjn_sc00024.1.g01840.1.am.mk

Phytohormone action > auxin > biosynthesis > indole-3-pyruvic acid (IPyA) pathway > flavin-dependent monooxygenase (YUCCA) (19):
- Zjn_sc00001.1.g10840.1.sm.mkhc
- Zjn_sc00002.1.g13710.1.am.mk
- Zjn_sc00011.1.g02450.1.am.mkhc
- Zjn_sc00015.1.g08260.1.sm.mk
- Zjn_sc00026.1.g00760.1.sm.mk
- Zjn_sc00026.1.g02580.1.am.mk
- Zjn_sc00028.1.g00850.1.am.mk
- Zjn_sc00029.1.g05030.1.am.mk
- Zjn_sc00031.1.g02420.1.am.mk
- Zjn_sc00031.1.g02550.1.sm.mk
- Zjn_sc00036.1.g00830.1.am.mk
- Zjn_sc00038.1.g00940.1.am.mk
- Zjn_sc00043.1.g02780.1.sm.mk
- Zjn_sc00043.1.g04390.1.am.mk
- Zjn_sc00080.1.g01470.1.am.mk
- Zjn_sc00089.1.g00760.1.am.mk
- Zjn_sc00163.1.g00190.1.am.mk
- Zjn_sc07595.1.g00010.1.sm.mk
- Zjn_sc07604.1.g00010.1.sm.mk
